3',5'-cyclic AMP degradation in Amphiprion ocellaris

Class: Purine metabolism. Proteins placed by automatic annotation (unreviewed entries).

Sub-pathway: AMP from 3',5'-cyclic AMP
Step 1 of 1: 3',5'-cyclic-AMP phosphodiesterase (EC 3.1.4.53). Genes: ENSAOCG00000006593.2 (A0A3Q1AR57), PDE4D (A0A3Q1BGX2), ENSAOCG00000022435.2 (A0A3Q1BUU1), ENSAOCG00000024638.2 (A0A3Q1BWY1), PDE4A (A0A3Q1CMN2)
  3',5'-cyclic AMP + H2O = AMP + H(+) [RHEA:25277]

Not placed at a step:
Other members. Genes: PDE8A (A0A3Q1B8R7)
